MapMan bin: Amino acid metabolism > biosynthesis > glutamate family > glutamate-derived amino acids > arginine > carbamoyl phosphate synthetase heterodimer > small subunit
Species: Solanum tuberosum
Database: MapMan bin assignment (PLAZA 5.0)
Identifier: 4.1.1.1.2.1.2
Parent bin: Amino acid metabolism > biosynthesis > glutamate family > glutamate-derived amino acids > arginine > carbamoyl phosphate synthetase heterodimer

Genes assigned to this bin (2):
- LOC102589678 (carbamoyl-phosphate synthase small chain, chloroplastic-like)
- LOC102604705 (carbamoyl-phosphate synthase small chain, chloroplastic-like)
